# Nucleotide excision repair - Aurantiacibacter gangjinensis
KEGG pathway egn03420
Organism: Aurantiacibacter gangjinensis (Prokaryotes > Bacteria > Alphaproteobacteria > Aurantiacibacter)
Projected from a reference pathway through KEGG orthologs, so not all of it need apply to this organism.
Class: Genetic Information Processing > Replication and repair

[Genes]
- BMF35_a2077: Transcription-repair coupling factor [K03723; EC 5.6.2.4]
- BMF35_a1544: Excinuclease ABC subunit A [K03701]
- BMF35_a1330: Excinuclease ABC subunit B [K03702]
- BMF35_a2405: Excinuclease ABC subunit C [K03703]
- BMF35_a1605: ATP-dependent DNA helicase UvrD/PcrA [K03657; EC 5.6.2.4]
- BMF35_a0904: DNA polymerase I [K02335; EC 2.7.7.7]
- BMF35_a1692: DNA ligase [K01972; EC 6.5.1.2]
